AGORA2 Bacillus sp 7 6 55CFAA CT2: Fatty acid oxidation
Organism: Bacillus sp 7 6 55CFAA CT2
9 reactions and 12 genes.

1. acetyl-CoA C-acyltransferase (butanoyl-CoA) (r), EC 2.3.1.16
   Acetyl-CoA + Butanoyl-CoA ⇌ 3-Oxohexanoyl-CoA + CoA  (cytosol)
   Genes: HMPREF1014_RS21425 or (HMPREF1014_RS23030 or HMPREF1014_RS04330 or HMPREF1014_RS06290) or (HMPREF1014_RS06290 or HMPREF1014_RS23030 or HMPREF1014_RS04330)

2. acetyl-CoA C-acyltransferase (hexanoyl-CoA) (r), EC 2.3.1.16
   Acetyl-CoA + Hexanoyl-CoA (n-C6:0CoA) ⇌ 3-Oxooctanoyl-CoA + CoA  (cytosol)
   Genes: HMPREF1014_RS21425 or (HMPREF1014_RS04330 or HMPREF1014_RS23030 or HMPREF1014_RS06290)

3. acetyl-CoA C-acyltransferase (octanoyl-CoA) (r), EC 2.3.1.16
   Acetyl-CoA + Octanoyl-CoA (n-C8:0CoA) ⇌ 3-Oxodecanoyl-CoA + CoA  (cytosol)
   Genes: HMPREF1014_RS21425 or (HMPREF1014_RS06290 or HMPREF1014_RS23030 or HMPREF1014_RS04330)

4. acetyl-CoA C-acyltransferase (decanoyl-CoA) (r), EC 2.3.1.16
   Acetyl-CoA + Decanoyl-CoA (n-C10:0CoA) ⇌ 3-Oxododecanoyl-CoA + CoA  (cytosol)
   Genes: HMPREF1014_RS21425 or (HMPREF1014_RS06290 or HMPREF1014_RS04330 or HMPREF1014_RS23030)

5. acetyl-CoA C-acyltransferase (dodecanoyl-CoA) (r), EC 2.3.1.16
   Acetyl-CoA + Dodecanoyl-CoA (n-C12:0CoA) ⇌ 3-Oxotetradecanoyl-CoA + CoA  (cytosol)
   Genes: HMPREF1014_RS21425 or (HMPREF1014_RS06290 or HMPREF1014_RS04330 or HMPREF1014_RS23030)

6. acetyl-CoA C-acyltransferase (tetradecanoyl-CoA) (r), EC 2.3.1.16
   Acetyl-CoA + Tetradecanoyl-CoA (n-C14:0CoA) ⇌ 3-oxopalmitoyl-CoA(4-) + CoA  (cytosol)
   Genes: HMPREF1014_RS21425 or (HMPREF1014_RS23030 or HMPREF1014_RS04330 or HMPREF1014_RS06290)

7. Acetyl Coenzyme A Carboxylase, EC 6.4.1.2
   Acetyl-CoA + ATP + Bicarbonate → ADP + H+ + Malonyl-CoA + phosphate  (cytosol)
   Genes: HMPREF1014_RS25880 or HMPREF1014_RS25430

8. Malonyl Coenzyme A-Acp Transacylase, EC 2.3.1.85
   acyl carrier protein + Malonyl-CoA ⇌ CoA + Malonyl-[acyl-carrier protein]  (cytosol)
   Genes: HMPREF1014_RS05210 or HMPREF1014_RS24560 or HMPREF1014_RS24585 or HMPREF1014_RS24320

9. Acetyl Coenzyme A Acp Transacylase, EC 2.3.1.38
   acyl carrier protein + Acetyl-CoA ⇌ Acetyl-ACP + CoA  (cytosol)
   Genes: HMPREF1014_RS17865 and HMPREF1014_RS17860

Genes: HMPREF1014_RS21425, HMPREF1014_RS23030, HMPREF1014_RS04330, HMPREF1014_RS06290, HMPREF1014_RS25880, HMPREF1014_RS25430, HMPREF1014_RS17865, HMPREF1014_RS17860, HMPREF1014_RS05210, HMPREF1014_RS24560, HMPREF1014_RS24585, HMPREF1014_RS24320